Chorismate biosynthesis in Desulfurispirillum indicum S5

Class: Metabolic intermediate biosynthesis. Proteins placed by automatic annotation (unreviewed entries).

Sub-pathway: chorismate from D-erythrose 4-phosphate and phosphoenolpyruvate
Step 1 of 7: 3-deoxy-7-phosphoheptulonate synthase (EC 2.5.1.54). Genes: Selin_1344 (E6W5P8), Selin_1499 (E6W6Y9)
  D-erythrose 4-phosphate + phosphoenolpyruvate + H2O = 7-phospho-2-dehydro-3-deoxy-D-arabino-heptonate + phosphate [RHEA:14717]
Step 2 of 7: 3-dehydroquinate synthase (EC 4.2.3.4). Genes: aroB (Selin_1834, E6W1L2)
  7-phospho-2-dehydro-3-deoxy-D-arabino-heptonate = 3-dehydroquinate + phosphate [RHEA:21968]
Step 3 of 7: 3-dehydroquinate dehydratase (EC 4.2.1.10). Genes: aroQ (Selin_1836, E6W1L4)
  3-dehydroquinate = 3-dehydroshikimate + H2O [RHEA:21096]
Step 4 of 7: shikimate dehydrogenase (NADP(+)) (EC 1.1.1.25). Genes: aroE (Selin_0249, E6W6K5)
  shikimate + NADP(+) = 3-dehydroshikimate + NADPH + H(+) [RHEA:17737]
Step 5 of 7: shikimate kinase (EC 2.7.1.71). Genes: aroK (Selin_1833, E6W1L1)
  shikimate + ATP = 3-phosphoshikimate + ADP + H(+) [RHEA:13121]
Step 6 of 7: 3-phosphoshikimate 1-carboxyvinyltransferase (EC 2.5.1.19). Genes: aroA (Selin_0724, E6W1T6)
  3-phosphoshikimate + phosphoenolpyruvate = 5-O-(1-carboxyvinyl)-3-phosphoshikimate + phosphate [RHEA:21256]
Step 7 of 7: chorismate synthase (EC 4.2.3.5). Genes: aroC (Selin_1832, E6W1L0)
  5-O-(1-carboxyvinyl)-3-phosphoshikimate = chorismate + phosphate [RHEA:21020]
